A KEGG organism pathway
Organism: Streptomyces nigrescens (Prokaryotes > Bacteria > Actinomycetota > Streptomyces)
Genes are placed on KEGG's reference pathway by orthology. The organism may not use every step.

Reaction sequence 1 (genes listed for only part of it)
(1) Sulfur-carrier protein => Adenylyl-[sulfur-carrier protein]. Reaction R07459. No gene is listed for this step.
(2) Adenylyl-[sulfur-carrier protein] => Thiocarboxy-[sulfur-carrier protein]. Reaction R07461. No gene is listed for this step.
(3) New starting compound: Glycine => Iminoglycine. Glycine + Oxygen <=> Iminoglycine + Hydrogen peroxide (R07463, EC 1.4.3.19). Catalysed by glycine oxidase: thiO (HEK616_13890).
(4) 1-Deoxy-D-xylulose 5-phosphate + Iminoglycine + Thiocarboxy-[sulfur-carrier protein] => 2-[(2R,5Z)-2-Carboxy-4-methylthiazol-5(2H)-ylidene]ethyl phosphate. 1-Deoxy-D-xylulose 5-phosphate + Iminoglycine + Thiocarboxy-[sulfur-carrier protein] <=> 2-[(2R,5Z)-2-Carboxy-4-methylthiazol-5(2H)-ylidene]ethyl phosphate + Sulfur-carrier protein + 2 H2O (R10247, EC 2.8.1.10). Catalysed by thiazole synthase: thiG (HEK616_13870).
(5) 2-[(2R,5Z)-2-Carboxy-4-methylthiazol-5(2H)-ylidene]ethyl phosphate => 2-(2-Carboxy-4-methylthiazol-5-yl)ethyl phosphate. Reaction R09977. No gene is listed for this step.
(6) New starting compound: Aminoimidazole ribotide => 4-Amino-2-methyl-5-(phosphooxymethyl)pyrimidine. Aminoimidazole ribotide + S-Adenosyl-L-methionine <=> 4-Amino-2-methyl-5-(phosphooxymethyl)pyrimidine + 5'-Deoxyadenosine + L-Methionine + Formate + CO (R03472, EC 4.1.99.17). Catalysed by phosphomethylpyrimidine synthase: thiC (HEK616_69080).
(7) 4-Amino-2-methyl-5-(phosphooxymethyl)pyrimidine => 4-Amino-5-hydroxymethyl-2-methylpyrimidine diphosphate. ATP + 4-Amino-2-methyl-5-(phosphooxymethyl)pyrimidine <=> ADP + 4-Amino-5-hydroxymethyl-2-methylpyrimidine diphosphate (R04509, EC 2.7.4.7). Catalysed by hydroxymethylpyrimidine/phosphomethylpyrimidine kinase: thiD (HEK616_54690).
(8) 4-Amino-5-hydroxymethyl-2-methylpyrimidine diphosphate + 2-(2-Carboxy-4-methylthiazol-5-yl)ethyl phosphate => Thiamin monophosphate. 4-Amino-5-hydroxymethyl-2-methylpyrimidine diphosphate + 2-(2-Carboxy-4-methylthiazol-5-yl)ethyl phosphate <=> Thiamin monophosphate + Diphosphate + CO2 (R10712, EC 2.5.1.3). Catalysed by thiamine-phosphate pyrophosphorylase: thiE (HEK616_13920).
(9) Thiamin monophosphate => Thiamin diphosphate. ATP + Thiamin monophosphate <=> ADP + Thiamin diphosphate (R00617, EC 2.7.4.16). Catalysed by thiamine-monophosphate kinase: thiL (HEK616_54700).

Reaction sequence 2 (genes listed for only part of it)
(1) 5-(2-Hydroxyethyl)-4-methylthiazole => 4-Methyl-5-(2-phosphooxyethyl)thiazole. Reaction R04448. No gene is listed for this step.
(2) New starting compound: 4-Amino-5-hydroxymethyl-2-methylpyrimidine => 4-Amino-2-methyl-5-(phosphooxymethyl)pyrimidine. ATP + 4-Amino-5-hydroxymethyl-2-methylpyrimidine <=> ADP + 4-Amino-2-methyl-5-(phosphooxymethyl)pyrimidine (R03471, EC 2.7.1.49). Catalysed by hydroxymethylpyrimidine/phosphomethylpyrimidine kinase: thiD.
(3) 4-Amino-2-methyl-5-(phosphooxymethyl)pyrimidine => 4-Amino-5-hydroxymethyl-2-methylpyrimidine diphosphate. Reaction R04509 (thiD), as in step 7 of reaction sequence 1.
(4) 4-Amino-5-hydroxymethyl-2-methylpyrimidine diphosphate + 4-Methyl-5-(2-phosphooxyethyl)thiazole => Thiamin monophosphate. 4-Amino-5-hydroxymethyl-2-methylpyrimidine diphosphate + 4-Methyl-5-(2-phosphooxyethyl)thiazole <=> Diphosphate + Thiamin monophosphate (R03223, EC 2.5.1.3). Catalysed by thiamine-phosphate pyrophosphorylase: thiE.

Further reactions
  Thiamin monophosphate => Thiamine. Thiamin monophosphate + H2O <=> Thiamine + Orthophosphate (R02135, EC 3.1.3.100). Catalysed by ribosome biogenesis GTPase / thiamine phosphate phosphatase: rsgA_2 (HEK616_58450), rsgA_1 (HEK616_49270).
  Thiamin diphosphate => Thiamin monophosphate. Thiamin diphosphate + H2O <=> Thiamin monophosphate + Orthophosphate (R00615, EC 3.6.1.-). Catalysed by ribosome biogenesis GTPase / thiamine phosphate phosphatase: rsgA_2, rsgA_1.
  Thiamin diphosphate => Thiamin triphosphate. Thiamin diphosphate + ADP <=> Thiamin triphosphate + AMP (R11319, EC 2.7.4.3). Catalysed by adenylate kinase: adk (HEK616_74200).
  D-Glyceraldehyde 3-phosphate + Pyruvate => 1-Deoxy-D-xylulose 5-phosphate. Pyruvate + D-Glyceraldehyde 3-phosphate <=> 1-Deoxy-D-xylulose 5-phosphate + CO2 (R05636, EC 2.2.1.7). Catalysed by 1-deoxy-D-xylulose-5-phosphate synthase: dxs2 (HEK616_50700), dxs1 (HEK616_45610).
  [Enzyme]-cysteine + L-Cysteine => [Enzyme]-S-sulfanylcysteine. [Enzyme]-cysteine + L-Cysteine <=> [Enzyme]-S-sulfanylcysteine + L-Alanine (R07460, EC 2.8.1.7). Catalysed by cysteine desulfurase: HEK616_55910, HEK616_13430.

Name of this pathway: Thiamine metabolism - Streptomyces nigrescens
KEGG pathway snig00730
Class: Metabolism > Metabolism of cofactors and vitamins
